EMBL GEMs Pacificimonas flava JLT2012: Exchange and demand reactions
Organism: Pacificimonas flava JLT2012
122 reactions.

Boundary reactions, extracellular space, both ways: D-Glucose; H2O; H+; D-Glycerate 2-phosphate; L-Leucine; 3-Methylbutanoic acid; 3-Phospho-D-glycerate; L-Alanine; Chloride; 6-Phospho-D-gluconate; L-Arabinose; L Arabinitol; Acetaldehyde; Acetate; Choline; Phosphate; Ammonium; L-Malate; D-Alanine; Glycine; L-Arginine; Cys-Gly; Fe3+; L-Lysine; Ornithine; L-Aspartate; Arsenite; Arsenate; Potassium; L-Proline; Beta-Alanine; Methanol; Butyrate (n-C4:0); Benzaldehyde; Benzoate; Calcium; Catechol; Citrate; Magnesium; Mn2+; Co2+; Zinc; Succinate; Formate; CO2; Coenzyme A; Coniferol; Cu2+; Cu+; O2; L-Glutamate; Diacetyl; Decanoate (n-C10:0); D-Lactate; Deoxyribose; D-Serine; D-Galacturonate; Ethanol; H2; Fe2+; Enterochelin; Fe-enterobactin; Formamide; Folate; Fumarate; D-Galactose; Beta D-Galactose; Reduced glutathione; D-Gluconate; D-Glucuronate; Glycine betaine; Glycolate; Glycerol; Guanine; Hydrogen sulfide; L-Histidine; 4-Hydroxyphenylacetate; 3-(3-hydroxy-phenyl)propionate; Hypoxanthine; Taurine; Isobutyrate; L-Isoleucine; L-alanine-D-glutamate; L-alanine-L-glutamate; Two linked disacharide pentapeptide murein units (uncrosslinked, middle of chain); Two disacharide linked murein units, pentapeptide crosslinked tetrapeptide (A2pm->D-ala) (middle of chain); Three disacharide linked murein units (pentapeptide crosslinked tetrapeptide (A2pm->D-ala) tetrapeptide corsslinked tetrapeptide (A2pm->D-ala)) (middle of chain); Two disacharide linked murein units, tetrapeptide corsslinked tetrapeptide (A2pm->D-ala) (middle of chain); Three disacharide linked murein units (tetrapeptide crosslinked tetrapeptide (A2pm->D-ala) & tetrapeptide corsslinked tetrapeptide (A2pm->D-ala)) (middle of chain); Two linked disacharide pentapeptide and tetrapeptide murein units (uncrosslinked, middle of chain); Two linked disacharide tetrapeptide murein units (uncrosslinked, middle of chain); Two linked disacharide tetrapeptide and tripeptide murein units (uncrosslinked, middle of chain); Two linked disacharide pentapeptide and tripeptide murein units (uncrosslinked, middle of chain); Molybdate; Undecaprenyl diphosphate; Nitrite; Nitrate; Octanoate (n-C8:0); (R)-Pantothenate; Propionate (n-C3:0); Pyruvate; Sulfate; L-Valine; Spermidine; Salmochelin-S4-Fe-III; Salmochelin-S4; D-Sorbitol; Shikimate; Sulfur; Toluene; Thiosulfate; Undecaprenyl phosphate; Uracil; Vanillin; Xanthosine.

Boundary reactions, cytosol, leaves the system: P-Cresol; 5'-deoxyribose; Aminoacetaldehyde; Heme O; Lipoate (protein bound); Molybdopterin cytosine dinucleotide; Siroheme.